A KEGG organism pathway
Organism: Galleria mellonella (greater wax moth) (Eukaryotes > Animals > Insects > Lepidoptera)
Projected from a reference pathway through KEGG orthologs, so not all of it need apply to this organism.
Only part of this genome's gene assignments is listed here.

[Genes]
Cdk7 (113510692): cyclin-dependent kinase 7 [K02202; EC 2.7.11.22, 2.7.11.23]
DNApol-epsilon255 (113519610): DNA polymerase epsilon subunit 1 [K02324; EC 2.7.7.7]
DNApol-epsilon58 (113514099): DNA polymerase epsilon subunit 2 [K02325; EC 2.7.7.7]
Chrac-14 (113523258): DNA polymerase epsilon subunit 3 [K02326; EC 2.7.7.7]
PolD1 (113517580): DNA polymerase delta subunit 1 [K02327; EC 2.7.7.7]
PolD2 (113521250): DNA polymerase delta subunit 2 [K02328]
Rpb10 (113519440): DNA-directed RNA polymerases I, II, and III subunit RPABC5 [K03007]
Rpb11 (113517510): DNA-directed RNA polymerase II subunit RPB11 [K03008]
Rpb12 (113518226): DNA-directed RNA polymerases I, II, and III subunit RPABC4 [K03009]
RpII140 (113517109): DNA-directed RNA polymerase II subunit RPB2 [K03010; EC 2.7.7.6]
RpII33 (113514740): DNA-directed RNA polymerase II subunit RPB3 [K03011]
Polr2D (113520675): DNA-directed RNA polymerase II subunit RPB4 [K03012]
Rpb5 (113521611): DNA-directed RNA polymerases I, II, and III subunit RPABC1 [K03013]
RpII18 (113520397): DNA-directed RNA polymerases I, II, and III subunit RPABC2 [K03014]
Rpb7 (113519761): DNA-directed RNA polymerase II subunit RPB7 [K03015]
Rpb8 (113510020): DNA-directed RNA polymerases I, II, and III subunit RPABC3 [K03016]
RpII15 (113522779): DNA-directed RNA polymerase II subunit RPB9 [K03017]
Tfb1 (113522151): transcription initiation factor TFIIH subunit 1 [K03141]
Ssl1 (128199993): transcription initiation factor TFIIH subunit 2 [K03142]
Tfb4 (113514359): transcription initiation factor TFIIH subunit 3 [K03143]
mrn (113515769): transcription initiation factor TFIIH subunit 4 [K03144]
113518825: DNA polymerase delta subunit 3 [K03504]
PolE4 (113511937): DNA polymerase epsilon subunit 4 [K03506; EC 2.7.7.7]
Roc1a (113523580): RING-box protein 1A [K03868; EC 2.3.2.32]
Pcna (113511622): proliferating cell nuclear antigen [K04802]
CycH (113522214): cyclin H [K06634]
RpA-70 (113520523): replication factor A1 [K07466]
Cul4 (113518230): cullin-4A [K10609]
pic (113513091): DNA damage-binding protein 1 [K10610]
RPA2 (113520626): replication factor A2 [K10739]
DNAlig1 (113511296): DNA ligase 1 [K10747; EC 6.5.1.1, 6.5.1.6, 6.5.1.7]
Gnf1 (113523067): replication factor C subunit 1 [K10754]
RfC38 (113509701): replication factor C subunit 3 [K10756]
Xpc (113523508): xeroderma pigmentosum group C-complementing protein [K10838]
Rad23 (113517232): UV excision repair protein RAD23 [K10839]
113510188: centrin-2 [K10840]
Mat1 (113509384): CDK-activating kinase assembly factor MAT1 [K10842]
hay (113521315): DNA excision repair protein ERCC-3 [K10843; EC 5.6.2.4]
Xpd (113510867): DNA excision repair protein ERCC-2 [K10844; EC 5.6.2.3]
Tfb5 (113515967): TFIIH basal transcription factor complex TTD-A subunit [K10845]
mus201 (113514617): DNA excision repair protein ERCC-5 [K10846]
Xpac (113510936): DNA-repair protein complementing XP-A cells [K10847]
mei-9 (113512290): DNA excision repair protein ERCC-4 [K10848; EC 3.1.-.-]
Ercc1 (113515379): DNA excision repair protein ERCC-1 [K10849]
Polr2M (113517515): DNA-directed RNA polymerase II subunit GRINL1A [K21987]

This pathway is Nucleotide excision repair - Galleria mellonella (greater wax moth).
KEGG pathway gmw03420
Class: Genetic Information Processing > Replication and repair
